Organism: Luteimonas chenhongjianii. Proteins placed by automatic annotation (unreviewed entries).

Member: anhydro-N-acetylmuramic acid kinase (EC 2.7.1.170). Genes: anmK (CNR27_02790, A0A290XBI0)
  1,6-anhydro-N-acetyl-beta-muramate + ATP + H2O = N-acetyl-D-muramate 6-phosphate + ADP + H(+) [RHEA:24952]

Pathway: 1,6-anhydro-N-acetylmuramate degradation (amino-sugar metabolism) in Luteimonas chenhongjianii.
